Organism: Ascidiaceihabitans donghaensis. Proteins placed by automatic annotation (unreviewed entries).

Sub-pathway: sn-glycerol 3-phosphate from glycerol
Step 1 of 1: glycerol kinase (EC 2.7.1.30). Genes: glpK (ASD8599_00374, A0A2R8B9C8)
  glycerol + ATP = sn-glycerol 3-phosphate + ADP + H(+) [RHEA:21644]

Pathway: glycerol degradation via glycerol kinase pathway (polyol metabolism) in Ascidiaceihabitans donghaensis.
